Ribosome 50S subunit in Collimonas fungivorans Ter331

Genome GCF_000221045.1 (Betaproteobacteria); 33 of 33 orthologous groups present.

- RplA, Ribosomal protein L1 (COG0081): CFU_RS02060 (WP_014004383.1, 231 aa)
- RplB, Ribosomal protein L2 (COG0090): CFU_RS02135 (WP_014004396.1, 275 aa)
- RplC, Ribosomal protein L3 (COG0087): CFU_RS02120 (WP_041741096.1, 218 aa)
- RplD, Ribosomal protein L4 (COG0088): CFU_RS02125 (WP_014004394.1, 206 aa)
- RplE, Ribosomal protein L5 (COG0094): CFU_RS02180 (WP_014004405.1, 179 aa)
- RplF, Ribosomal protein L6P/L9E (COG0097): CFU_RS02195 (WP_041741097.1, 177 aa)
- RplI, Ribosomal protein L9 (COG0359): CFU_RS12800 (WP_014006463.1, 150 aa)
- RplJ, Ribosomal protein L10 (COG0244): CFU_RS02065 (WP_041741094.1, 165 aa)
- RplK, Ribosomal protein L11 (COG0080): CFU_RS02055 (WP_014004382.1, 143 aa)
- RplL, Ribosomal protein L7/L12 (COG0222): CFU_RS02070 (WP_014004385.1, 124 aa)
- RplM, Ribosomal protein L13 (COG0102): CFU_RS20650 (WP_014007943.1, 142 aa)
- RplN, Ribosomal protein L14 (COG0093): CFU_RS02170 (WP_014004403.1, 122 aa)
- RplO, Ribosomal protein L15 (COG0200): CFU_RS02215 (WP_041741099.1, 143 aa)
- RplP, Ribosomal protein L16/L10AE (COG0197): CFU_RS02155 (WP_014004400.1, 139 aa)
- RplQ, Ribosomal protein L17 (COG0203): CFU_RS02250 (WP_014004420.1, 131 aa)
- RplR, Ribosomal protein L18 (COG0256): CFU_RS02200 (WP_041741098.1, 120 aa)
- RplS, Ribosomal protein L19 (COG0335): CFU_RS06060 (WP_014005156.1, 130 aa)
- RplT, Ribosomal protein L20 (COG0292): CFU_RS07795 (WP_014005489.1, 119 aa)
- RplU, Ribosomal protein L21 (COG0261): CFU_RS20300 (WP_038493216.1, 103 aa)
- RplV, Ribosomal protein L22 (COG0091): CFU_RS02145 (WP_014004398.1, 110 aa)
- RplW, Ribosomal protein L23 (COG0089): CFU_RS02130 (WP_014004395.1, 104 aa)
- RplX, Ribosomal protein L24 (COG0198): CFU_RS02175 (WP_014004404.1, 104 aa)
- RplY, Ribosomal protein L25 (general stress protein Ctc) (COG1825): CFU_RS03120 (WP_014004601.1, 208 aa)
- RpmA, Ribosomal protein L27 (COG0211): CFU_RS20295 (WP_014007873.1, 85 aa)
- RpmB, Ribosomal protein L28 (COG0227): CFU_RS06370 (WP_014005219.1, 78 aa)
- RpmC, Ribosomal protein L29 (COG0255): CFU_RS02160 (WP_014004401.1, 63 aa)
- RpmD, Ribosomal protein L30/L7E (COG1841): CFU_RS02210 (WP_041742931.1, 59 aa)
- RpmE, Ribosomal protein L31 (COG0254): CFU_RS04515 (WP_014004858.1, 89 aa)
- RpmF, Ribosomal protein L32 (COG0333): CFU_RS14890 (WP_014006864.1, 60 aa)
- RpmG, Ribosomal protein L33 (COG0267): CFU_RS06365 (WP_014005218.1, 55 aa)
- RpmH, Ribosomal protein L34 (COG0230): CFU_RS24150 (WP_061535510.1, 44 aa)
- RpmI, Ribosomal protein L35 (COG0291): CFU_RS23745 (WP_014005488.1, 65 aa)
- RpmJ, Ribosomal protein L36 (COG0257): CFU_RS23600 (WP_014004415.1, 37 aa)
